Cell cycle organisation > organelle division > plastid division > peptidoglycan system > UDP-N-acetylmuramic acid pentapeptide formation
Tarenaya hassleriana, MapMan bin assignment (PLAZA 5.0)

Identifier: 13.6.1.8.2
Parent bin: Cell cycle organisation > organelle division > plastid division > peptidoglycan system
Child terms with annotated genes: Cell cycle organisation > organelle division > plastid division > peptidoglycan system > UDP-N-acetylmuramic acid pentapeptide formation > enzyme MurE (1); Cell cycle organisation > organelle division > plastid division > peptidoglycan system > UDP-N-acetylmuramic acid pentapeptide formation > D-alanine:D-alanine ligase (DDL) (1)

Cell cycle organisation > organelle division > plastid division > peptidoglycan system > UDP-N-acetylmuramic acid pentapeptide formation > enzyme MurE (1):
THA.LOC104823588

Cell cycle organisation > organelle division > plastid division > peptidoglycan system > UDP-N-acetylmuramic acid pentapeptide formation > D-alanine:D-alanine ligase (DDL) (1):
THA.LOC104823308
